Organism: Sus scrofa

Ligands in cell-cell communication lists:
1. NECTIN2: listed by ConnectomeDB2025; inferred from the human pair; PMID 19815499, 28515320, 37542773
2. NECTIN4: listed by ConnectomeDB2025; inferred from the human pair; PMID 32503945, 37542773
3. PVR: listed by ConnectomeDB2025; inferred from the human pair; PMID 19815499, 24658051

Receptor: TIGIT